EMBL GEMs Ralstonia mannitolilytica SN82F48: Inorganic Ion Transport and Metabolism
Organism: Ralstonia mannitolilytica SN82F48
38 reactions and 37 genes.
The model file names no subsystems; reactions are grouped by the subsystem or pathway that their identifiers have in BiGG, VMH, KEGG or MetaCyc, so a group may be only a fragment of its pathway.

1. Arsenate reductase (ASR), EC 1.20.4.1
   Arsenate + 2 Reduced glutathione -> Arsenite + Oxidized glutathione + H2O  (cytosol)
   Genes: TK49_RS02170 [WP_045785240_1]

2. Calcium / sodium antiporter (1:1) (CAt6pp)
   Calcium [cytosol] + Sodium [periplasm] <-> Sodium [cytosol] + Calcium [periplasm]
   Genes: TK49_RS22145 [WP_012435725_1]

3. Chloride transport out via proton antiport (2:1) (periplasm) (CLt3_2pp)
   H+ [cytosol] + 2 Chloride [periplasm] -> 2 Chloride [cytosol] + H+ [periplasm]
   Genes: TK49_RS19055 [WP_045220346_1] or WP_045786376.1

4. Cuprous Oxidase (Cu+1) (CU1Opp), EC 1.16.3
   4 Cu+ + 4 H+ + O2 -> 4 Cu2+ + 2 H2O  (periplasm)
   Genes: TK49_RS19950 [WP_045219381_1] or TK49_RS01130 [WP_045220158_1]

5. Copper transport in via permease (no H+) (CU2tpp)
   Cu2+ [periplasm] -> Cu2+ [cytosol]

6. Copper (Cu+2) ABC transporter (periplasm) (CU2abcpp), EC 3.6.3.4
   ATP [cytosol] + Cu2+ [cytosol] + H2O [cytosol] -> ADP [cytosol] + H+ [cytosol] + Phosphate [cytosol] + Cu2+ [periplasm]
   Genes: TK49_RS02555 [WP_045785309_1]

7. FMNH2-dependent monooxygenase (FDMO), EC 1.14.14.5
   Reduced FMN + Isethionic acid + O2 -> FMN + Glycolaldehyde + H+ + H2O + Sulfite  (cytosol)
   Genes: ssuD [WP_045787851_1]

8. FMNH2-dependent monooxygenase (methanesulfonate) (FDMO2), EC 1.14.14.5
   Reduced FMN + Methanesulfonate + O2 -> Formaldehyde + FMN + H+ + H2O + Sulfite  (cytosol)
   Genes: ssuD [WP_045787851_1]

9. FMNH2-dependent monooxygenase (ethanesulfonate) (FDMO3)
   Ethanesulfonate + Reduced FMN + O2 -> Acetaldehyde + FMN + H+ + H2O + Sulfite  (cytosol)
   Genes: ssuD [WP_045787851_1]

10. FMNH2-dependent monooxygenase (butanesulfonate) (FDMO4), EC 1.14.14.5
   Butanesulfonate + Reduced FMN + O2 -> Butanal + FMN + H+ + H2O + Sulfite  (cytosol)
   Genes: ssuD [WP_045787851_1]

11. FMNH2-dependent monooxygenase (sulfoacetate) (FDMO6)
   Reduced FMN + O2 + Sulfoacetate -> FMN + Glyoxylate + H+ + H2O + Sulfite  (cytosol)
   Genes: ssuD [WP_045787851_1]

12. Iron (II) transport via ABC system (periplasm) (FE2abcpp)
   ATP [cytosol] + H2O [cytosol] + Fe2+ [periplasm] -> ADP [cytosol] + Fe2+ [cytosol] + H+ [cytosol] + Phosphate [cytosol]
   Genes: hflX [WP_045786587_1] or TK49_RS14470 [WP_045787326_1]

13. Iron (II) transport in via proton symport (periplasm) (FE2t2pp)
   Fe2+ [periplasm] + H+ [periplasm] -> Fe2+ [cytosol] + H+ [cytosol]
   Genes: TK49_RS20370 [WP_045219534_1]

14. Fe-enterobactin transport via ABC system (periplasm) (FEENTERabcpp), EC 3.6.3.34
   ATP [cytosol] + H2O [cytosol] + Fe-enterobactin [periplasm] -> ADP [cytosol] + Fe-enterobactin [cytosol] + H+ [cytosol] + Phosphate [cytosol]

15. Fe-enterobactin reduction (Fe(III)-unloading) (FEENTERR1)
   Flavin adenine dinucleotide reduced + 2 Fe-enterobactin -> 2 Enterochelin + Flavin adenine dinucleotide oxidized + 2 Fe2+ + 2 H+  (cytosol)

16. Enterochelin transport (secretion periplasm) (FEENTERtex)
   Enterochelin [periplasm] + H+ [periplasm] -> H+ [cytosol] + Enterochelin [extracellular space]
   Genes: WP_045786160.1 or pstS [WP_045787092_1]

17. Ferroxidase (FEROpp), EC 1.16.3.1
   4 Fe2+ + 4 H+ + O2 -> 4 Fe3+ + 2 H2O  (periplasm)
   Genes: TK49_RS19950 [WP_045219381_1] or TK49_RS01130 [WP_045220158_1]

18. Magnesium (+2) transport in via diffusion (MG2tpp)
   Magnesium [periplasm] -> Magnesium [cytosol]
   Genes: corA [WP_045785988_1]

19. Magnesium (Mg+2) ABC transporter (ubtake, periplasm) (MG2uabcpp), EC 3.6.3.2
   ATP [cytosol] + H2O [cytosol] + Magnesium [periplasm] -> ADP [cytosol] + H+ [cytosol] + Magnesium [cytosol] + Phosphate [cytosol]
   Genes: TK49_RS11760 [WP_082062902_1]

20. Manganese (Mn+2) transport out via proton antiport (periplasm) (MN2t3pp)
   Mn2+ [cytosol] + H+ [periplasm] -> H+ [cytosol] + Mn2+ [periplasm]
   Genes: dmeF [WP_012435738_1] or TK49_RS01185 [WP_045220140_1]

21. Molybdate transport via ABC system (periplasm) (MOBDabcpp), EC 3.6.3.29
   ATP [cytosol] + H2O [cytosol] + Molybdate [periplasm] -> ADP [cytosol] + H+ [cytosol] + Molybdate [cytosol] + Phosphate [cytosol]
   Genes: TK49_RS10885 [WP_027677520_1] and TK49_RS10825 [WP_045786693_1] and cysT [WP_045786700_1] and cysW [WP_045786701_1]

22. Sodium transport out via proton antiport (cytoplasm to periplasm) (NAt3pp)
   Sodium [cytosol] + H+ [periplasm] -> H+ [cytosol] + Sodium [periplasm]
   Genes: TK49_RS21990 [WP_045220062_1] or TK49_RS14280 [WP_045787290_1]

23. Ammonia reversible transport (periplasm) (NH4tpp)
   Ammonium [periplasm] <-> Ammonium [cytosol]
   Genes: TK49_RS04745 [WP_045785676_1] (can also be spontaneous)

24. O2 transport via diffusion (periplasm) (O2tpp)
   O2 [periplasm] <-> O2 [cytosol]
   Genes: none (spontaneous)

25. Phosphate reversible transport via symport (periplasm) (PIt2rpp)
   H+ [periplasm] + Phosphate [periplasm] <-> H+ [cytosol] + Phosphate [cytosol]
   Genes: TK49_RS10710 [WP_045786674_1]

26. Phosphate transport via ABC system (uptake, periplasm) (PIuabcpp), EC 3.6.3.27
   ATP [cytosol] + H2O [cytosol] + Phosphate [periplasm] -> ADP [cytosol] + H+ [cytosol] + 2 Phosphate [cytosol]
   Genes: pstB [WP_045787089_1] and pstA [WP_045787090_1] and pstC [WP_045787091_1] and pstS [WP_045787092_1]

27. Sulfate transport via ABC system (periplasm) (SULabcpp), EC 3.6.3.25
   ATP [cytosol] + H2O [cytosol] + Sulfate [periplasm] -> ADP [cytosol] + H+ [cytosol] + Phosphate [cytosol] + Sulfate [cytosol]
   Genes: TK49_RS10885 [WP_027677520_1] and TK49_RS10825 [WP_045786693_1] and cysT [WP_045786700_1] and cysW [WP_045786701_1]

28. Thiosulfate transport via ABC system (periplasm) (TSULabcpp), EC 3.6.3.25
   ATP [cytosol] + H2O [cytosol] + Thiosulfate [periplasm] -> ADP [cytosol] + H+ [cytosol] + Phosphate [cytosol] + Thiosulfate [cytosol]
   Genes: TK49_RS10885 [WP_027677520_1] and TK49_RS10825 [WP_045786693_1] and cysT [WP_045786700_1] and cysW [WP_045786701_1]

29. Zinc (Zn+2) transport out via proton antiport (periplasm) (ZN2t3pp)
   Zinc [cytosol] + H+ [periplasm] -> H+ [cytosol] + Zinc [periplasm]
   Genes: dmeF [WP_012435738_1] or TK49_RS01185 [WP_045220140_1]

30. Cadmium (Cd+2) transport out via proton antiport (periplasm) (CD2t3pp)
   Cadmium [cytosol] + H+ [periplasm] -> H+ [cytosol] + Cadmium [periplasm]
   Genes: dmeF [WP_012435738_1] or TK49_RS01185 [WP_045220140_1]

31. Cadmium (+2) transport in via permease (no H+) (CD2tpp)
   Cadmium [periplasm] -> Cadmium [cytosol]

32. Cobalt (Co+2) transport out via proton antiport (periplasm) (COBALT2t3pp)
   Co2+ [cytosol] + H+ [periplasm] -> H+ [cytosol] + Co2+ [periplasm]
   Genes: dmeF [WP_012435738_1] or TK49_RS01185 [WP_045220140_1]

33. Cobalt transport in via permease (no H+) (COBALT2tpp)
   Co2+ [periplasm] -> Co2+ [cytosol]
   Genes: corA [WP_045785988_1]

34. Potassium ABC transporter (periplasm) (Kabcpp), EC 3.6.3.12
   ATP [cytosol] + H2O [cytosol] + Potassium [periplasm] -> ADP [cytosol] + H+ [cytosol] + Potassium [cytosol] + Phosphate [cytosol]
   Genes: kdpC [WP_045219905_1] and kdpB [WP_045219906_1] and kdpA [WP_045219908_1]

35. Potassium transport out via proton antiport (periplasm) (Kt3pp)
   Potassium [cytosol] + H+ [periplasm] -> H+ [cytosol] + Potassium [periplasm]
   Genes: kefC [WP_045785121_1] or kefB-GI [WP_045785187_1] or TK49_RS14280 [WP_045787290_1] or TK49_RS05125 [WP_045787755_1] or TK49_RS20640 [WP_082062920_1]

36. Potassium transport in via proton symport (periplasm) (Kt2pp)
   H+ [periplasm] + Potassium [periplasm] -> H+ [cytosol] + Potassium [cytosol]
   Genes: TK49_RS22035 [WP_045220079_1] or TK49_RS12255 [WP_045787869_1]

37. Nickle (Ni+2) transport out via proton antiport (periplasm) (NI2t3pp)
   Nickel [cytosol] + H+ [periplasm] -> H+ [cytosol] + Nickel [periplasm]
   Genes: dmeF [WP_012435738_1] or TK49_RS01185 [WP_045220140_1]

38. Nickel (+2) transport in via permease (no H+) (NI2tpp)
   Nickel [periplasm] -> Nickel [cytosol]
   Genes: corA [WP_045785988_1]

Genes: TK49_RS02170, TK49_RS22145, dmeF, TK49_RS01185, TK49_RS19055, WP_045786376.1, corA, TK49_RS19950, TK49_RS01130, TK49_RS02555, ssuD, hflX, TK49_RS14470, TK49_RS20370, WP_045786160.1, pstS, kdpC, kdpB, kdpA, TK49_RS22035, TK49_RS12255, kefC, kefB-GI, TK49_RS14280, TK49_RS05125, TK49_RS20640, TK49_RS11760, TK49_RS10885, TK49_RS10825, cysT, cysW, TK49_RS21990, TK49_RS04745, TK49_RS10710, pstB, pstA, pstC